Organism: Oryza sativa ssp. japonica
Source: MapMan bin assignment (PLAZA 5.0)

Genes assigned to this bin (1):
- LOC4334225 (uncharacterized LOC4334225)

MapMan bin: Photosynthesis > photophosphorylation > cytochrome b6/f complex > component PetM/VII
Identifier: 1.1.2.7
Parent bin: Photosynthesis > photophosphorylation > cytochrome b6/f complex
